Organism: Rhizobium aethiopicum. Proteins placed by automatic annotation (unreviewed entries).

Member: UDP-glucose 4-epimerase (EC 5.1.3.2). Genes: GGD53_001336 (A0A7W6Q922), GGD53_004974 (A0A7W6QC23), GGD53_005527 (A0A7W6QD50)
  UDP-alpha-D-glucose = UDP-alpha-D-galactose [RHEA:22168]

Pathway: galactose metabolism (carbohydrate metabolism) in Rhizobium aethiopicum.
